D-erythroascorbate biosynthesis in Chaetomium globosum CBS 148.51

Class: Cofactor biosynthesis. Proteins placed by automatic annotation (unreviewed entries).

Sub-pathway: dehydro-D-arabinono-1,4-lactone from D-arabinose
Step 2 of 2: D-arabinono-1,4-lactone oxidase (EC 1.1.3.37). Genes: CHGG_06300 (Q2H4W5)
  D-arabinono-1,4-lactone + O2 = dehydro-D-arabinono-1,4-lactone + H2O2 + H(+) [RHEA:23756]
